CTP biosynthesis via salvage pathway in Epichloe festucae Fl1

Class: Pyrimidine metabolism. Proteins placed by automatic annotation (unreviewed entries).

Sub-pathway: CTP from cytidine
Step 1 of 3: uridine/cytidine kinase (EC 2.7.1.48). Genes: C2857_001790 (A0A7S9KUD7)
  cytidine + ATP = CMP + ADP + H(+) [RHEA:24674]
  uridine + ATP = UMP + ADP + H(+) [RHEA:16825]
